Organism: Mus musculus (translated from human by orthology)
Evidence: text mining, prediction, high-throughput screens or automatic expansion of pathway diagrams; not curated as such by hand

Text-mined or predicted regulation:
Transcription factors without a cited paper, each regulates transcription of [this gene product]: Cebpa, Ctcf, Stat1 [PAZAR, DoRothEA confidence D]; Cebpb, E2f6, Ep300, Fosl2, Foxa1, Foxa2, Hdac2, Hey1, Hnf4g, Jun, Jund, Maff, Mafk, Rad21, Rxra, Sp1, Spi1, Srf, Tal1, Tcf4, Usf1 [ENCODE-distal]; Creb3, Hinfp, Sox6, Tead2, Zfp110, Zfp369, Zfp644, Znf639 [ReMap, DoRothEA confidence D]; Fos, Hnf4a [ENCODE-distal, PAZAR, DoRothEA confidence D]

Target: Acsm3
Identifier: Q3UNX5
Protein name: Acyl-coenzyme A synthetase ACSM3, mitochondrial